One subsystem of AGORA2 Paeniclostridium sordellii W2922, a genome-scale metabolic model of Paeniclostridium sordellii W2922, version 2.01: 5 reactions and 5 genes.
Reactions are grouped by the subsystem they have in other AGORA2 strains.

1. D-Fructose 1-Phosphate D-Glyceraldehyde-3-Phosphate-Lyase, EC 4.1.2.13
   D-Fructose 1-phosphate <=> Dihydroxyacetone phosphate + D-Glyceraldehyde  (cytoplasm)
   Genes: Paeniclostridium_sordellii_W2922__.RAST.CDS.3244
   Rhea 30854; KEGG R02568; MetaNetX MNXR99460

2. L-fucose isomerase, EC 5.3.1.25
   L-fucose <=> L-fuculose  (cytoplasm)
   Genes: Paeniclostridium_sordellii_W2922__.RAST.CDS.113
   MetaNetX MNXR2192

3. L-fuculokinase, EC 2.7.1.51
   ATP + L-fuculose => ADP + L-Fuculose 1-phosphate + proton  (cytoplasm)
   Genes: Paeniclostridium_sordellii_W2922__.RAST.CDS.112
   MetaNetX MNXR2193

4. Alpha-galactosidase (EC 3.2.1.22)
   Water + mannotriose (beta-1,4) <=> D-Galactose + Melibiose  (cytoplasm)
   Genes: Paeniclostridium_sordellii_W2922__.RAST.CDS.786
   MetaNetX MNXR79744

5. Phosphomannomutase, EC 5.4.2.8
   D-Mannose 1-phosphate <=> D-Mannose 6-phosphate  (cytoplasm)
   Genes: Paeniclostridium_sordellii_W2922__.RAST.CDS.2795
   Rhea 11143; KEGG R01818; MetaNetX MNXR101729

Genes: Paeniclostridium_sordellii_W2922__.RAST.CDS.3244, Paeniclostridium_sordellii_W2922__.RAST.CDS.113, Paeniclostridium_sordellii_W2922__.RAST.CDS.112, Paeniclostridium_sordellii_W2922__.RAST.CDS.786, Paeniclostridium_sordellii_W2922__.RAST.CDS.2795

Subsystem: Fructose and mannose metabolism